L-arginine biosynthesis in Amaricoccus solimangrovi

Class: Amino-acid biosynthesis. Proteins placed by automatic annotation (unreviewed entries).

Sub-pathway: N(2)-acetyl-L-ornithine from L-glutamate
Step 1 of 4: amino-acid N-acetyltransferase (EC 2.3.1.1); glutamate N-acetyltransferase (EC 2.3.1.35). Genes: argJ (FJM51_07435, A0A501WV15)
  L-glutamate + acetyl-CoA = N-acetyl-L-glutamate + CoA + H(+) [RHEA:24292]
  N(2)-acetyl-L-ornithine + L-glutamate = N-acetyl-L-glutamate + L-ornithine [RHEA:15349]
Step 2 of 4: acetylglutamate kinase (EC 2.7.2.8). Genes: argB (FJM51_11530, A0A501WKZ5)
  N-acetyl-L-glutamate + ATP = N-acetyl-L-glutamyl 5-phosphate + ADP [RHEA:14629]
Step 3 of 4: N-acetyl-gamma-glutamyl-phosphate reductase (EC 1.2.1.38). Genes: argC (FJM51_15035, A0A501WML5)
  N-acetyl-L-glutamate 5-semialdehyde + phosphate + NADP(+) = N-acetyl-L-glutamyl 5-phosphate + NADPH + H(+) [RHEA:21588]
Step 4 of 4: acetylornithine transaminase (EC 2.6.1.11). Genes: argD (FJM51_06380, A0A501WQK0)
  N(2)-acetyl-L-ornithine + 2-oxoglutarate = N-acetyl-L-glutamate 5-semialdehyde + L-glutamate [RHEA:18049]

Sub-pathway: carbamoyl phosphate from bicarbonate
Step 1 of 1: carbamoyl-phosphate synthase (glutamine-hydrolyzing) (EC 6.3.5.5). Genes: carA (FJM51_01225, A0A501WWQ1)
  hydrogencarbonate + L-glutamine + 2 ATP + H2O = carbamoyl phosphate + L-glutamate + 2 ADP + phosphate + 2 H(+) [RHEA:18633]
  L-glutamine + H2O = L-glutamate + NH4(+) [RHEA:15889]
Step 1 of 1: carbamoyl-phosphate synthase (glutamine-hydrolyzing) (EC 6.3.5.5); carbamoyl-phosphate synthase (ammonia) (EC 6.3.4.16). Genes: carB (FJM51_09710, A0A501WT13)
  hydrogencarbonate + L-glutamine + 2 ATP + H2O = carbamoyl phosphate + L-glutamate + 2 ADP + phosphate + 2 H(+) [RHEA:18633]
  hydrogencarbonate + NH4(+) + 2 ATP = carbamoyl phosphate + 2 ADP + phosphate + 2 H(+) [RHEA:18029]

Sub-pathway: L-arginine from L-ornithine and carbamoyl phosphate
Step 2 of 3: argininosuccinate synthase (EC 6.3.4.5). Genes: argG (FJM51_12800, A0A501WPJ9)
  L-citrulline + L-aspartate + ATP = 2-(N(omega)-L-arginino)succinate + AMP + diphosphate + H(+) [RHEA:10932]
Step 3 of 3: argininosuccinate lyase (EC 4.3.2.1). Genes: argH (FJM51_04685, A0A501WVN2)
  2-(N(omega)-L-arginino)succinate = fumarate + L-arginine [RHEA:24020]
